ammonia assimilation cycle II

Organism: Arabidopsis halleri
Source: AhalleriCyc enzyme list, placed on PMN pathways by enzyme name (computationally predicted pathway/genome database)

Steps:
1. ammonium + L-glutamate + ATP => H+ + L-glutamine + ADP + phosphate (EC 6.3.1.2; GLUTAMINESYN-RXN)
   enzyme: glutamine synthetase, encoded by Ah6G18050, Ah2G15300, Ah5G23080, Ah7G34490, Ah7G36500, Ah1G46120, Ah3G21460
2. 2-oxoglutarate + L-glutamine + 2 reduced ferredoxin [iron-sulfur] cluster + 2 H+ => 2 L-glutamate + 2 oxidized ferredoxin [iron-sulfur] cluster (EC 1.4.7.1; GLUTAMATE-SYNTHASE-FERREDOXIN-RXN)
   enzyme: glutamate synthase (ferredoxin), encoded by Ah4G29450, Ah1G54390, Ah6G03900

Genes (10): Ah6G18050, Ah2G15300, Ah5G23080, Ah7G34490, Ah7G36500, Ah1G46120, Ah3G21460, Ah4G29450, Ah1G54390, Ah6G03900

Identifier: PWY-6964
Synonyms: GS/GOGAT pathway
Pathway class: Ammonia Assimilation
Part of: superpathway of ammonia assimilation (plants)
Evidence in the reference record: computational

Summary (from the reference record of this pathway):
The primary nitrogen assimilation routes in photosynthetic eukaryotes and prokaryotes are nitrogen fixation, nitrate assimilation, and ammonia assimilation. Ammonia is liberated by photorespiration, protein and amino acid metabolism, and the breakdown of nitrogen transport compounds. The rate of ammonia generation during photorespiration is about 10 times the rate of nitrate assimilation. The ammonia released from photorespiration is immediately re-assimilated via the ammonia assimilation cycle. The net result of this cycle is the conversion of one molecule of ammonia to one molecule of glutamate at the expense of one ATP molecule. The pathway includes two steps catalyzed by glutamine synthetase (GS) and glutamate synthase (also known as glutamine oxoglutarate aminotansferase or GOGAT), and thus is often referred to as the GS/GOGAT pathway. Two types of GOGAT are known in photosynthetic organisms - NADH-dependent, and ferredoxin-dependent. NADH-GOGAT is found in the nucleus of vascular plants, fungi, and diatoms (see ammonia assimilation cycle I). The ferredoxin-dependent enzyme is only found in Cyanobacteria and photosynthetic eukaryotes (this pathway). An NADPH-dependent version of GOGAT is found in non-photosynthetic bacteria and archaea (see ammonia assimilation cycle III).
